# Aminoacyl-tRNA biosynthesis - Methylobacterium tardum
KEGG pathway mtad00970
Organism: Methylobacterium tardum (Prokaryotes > Bacteria > Alphaproteobacteria > Methylobacterium)
Derived from the reference map by orthology, which does not show that the pathway is active here.
Class: Genetic Information Processing > Translation

[Reactions]
  L-Tyrosine => L-Tyrosyl-tRNA(Tyr). ATP + L-Tyrosine + tRNA(Tyr) <=> AMP + Diphosphate + L-Tyrosyl-tRNA(Tyr) (R02918, EC 6.1.1.1). Catalysed by tyrosyl-tRNA synthetase: tyrS (M6G65_16360).
  L-Alanine => L-Alanyl-tRNA. ATP + L-Alanine + tRNA(Ala) <=> AMP + Diphosphate + L-Alanyl-tRNA (R03038, EC 6.1.1.7). Catalysed by alanyl-tRNA synthetase: alaS (M6G65_19165).
  L-Arginine => L-Arginyl-tRNA(Arg). ATP + L-Arginine + tRNA(Arg) <=> AMP + Diphosphate + L-Arginyl-tRNA(Arg) (R03646, EC 6.1.1.19). Catalysed by arginyl-tRNA synthetase: argS (M6G65_16390).
  L-Asparaginyl-tRNA(Asn) => L-Aspartyl-tRNA(Asn). L-Asparaginyl-tRNA(Asn) + L-Glutamate + Orthophosphate + ADP <=> L-Aspartyl-tRNA(Asn) + L-Glutamine + ATP + H2O (R04212, EC 6.3.5.6). Catalysed by aspartyl-tRNA(Asn)/glutamyl-tRNA(Gln) amidotransferase subunit A: M6G65_07215, M6G65_12330, gatA (M6G65_13925), M6G65_21425, M6G65_23830, M6G65_24095; aspartyl-tRNA(Asn)/glutamyl-tRNA(Gln) amidotransferase subunit B: gatB (M6G65_13915); aspartyl-tRNA(Asn)/glutamyl-tRNA(Gln) amidotransferase subunit C: gatC (M6G65_13930).
  L-Cysteine => L-Cysteinyl-tRNA(Cys). ATP + L-Cysteine + tRNA(Cys) <=> AMP + Diphosphate + L-Cysteinyl-tRNA(Cys) (R03650, EC 6.1.1.16). Catalysed by cysteinyl-tRNA synthetase: cysS (M6G65_19350).
  Glutaminyl-tRNA => L-Glutamyl-tRNA(Gln). Glutaminyl-tRNA + L-Glutamate + Orthophosphate + ADP <=> L-Glutamyl-tRNA(Gln) + L-Glutamine + ATP + H2O (R03905, EC 6.3.5.7). Catalysed by aspartyl-tRNA(Asn)/glutamyl-tRNA(Gln) amidotransferase subunit A: M6G65_07215, M6G65_12330, gatA, M6G65_21425, M6G65_23830, M6G65_24095; aspartyl-tRNA(Asn)/glutamyl-tRNA(Gln) amidotransferase subunit B: gatB; aspartyl-tRNA(Asn)/glutamyl-tRNA(Gln) amidotransferase subunit C: gatC.
  Glycine => Glycyl-tRNA(Gly). ATP + Glycine + tRNA(Gly) <=> AMP + Diphosphate + Glycyl-tRNA(Gly) (R03654, EC 6.1.1.14). Catalysed by glycyl-tRNA synthetase alpha chain: M6G65_04110.
  L-Histidine => L-Histidyl-tRNA(His). ATP + L-Histidine + tRNA(His) <=> AMP + Diphosphate + L-Histidyl-tRNA(His) (R03655, EC 6.1.1.21). Catalysed by histidyl-tRNA synthetase: hisS (M6G65_25230).
  L-Isoleucine => L-Isoleucyl-tRNA(Ile). ATP + L-Isoleucine + tRNA(Ile) <=> AMP + Diphosphate + L-Isoleucyl-tRNA(Ile) (R03656, EC 6.1.1.5). Catalysed by isoleucyl-tRNA synthetase: ileS (M6G65_06050).
  L-Leucine => L-Leucyl-tRNA. ATP + L-Leucine + tRNA(Leu) <=> AMP + Diphosphate + L-Leucyl-tRNA (R03657, EC 6.1.1.4). Catalysed by leucyl-tRNA synthetase: leuS (M6G65_25520).
  L-Lysine => L-Lysyl-tRNA. ATP + L-Lysine + tRNA(Lys) <=> AMP + Diphosphate + L-Lysyl-tRNA (R03658, EC 6.1.1.6). Catalysed by lysyl-tRNA synthetase, class I: M6G65_09485.
  L-Methionyl-tRNA + 10-Formyltetrahydrofolate <=> Tetrahydrofolate + N-Formylmethionyl-tRNA (R03940, EC 2.1.2.9). Catalysed by methionyl-tRNA formyltransferase: M6G65_03735, M6G65_16490, M6G65_18850, fmt (M6G65_32520).
  L-Phenylalanine => L-Phenylalanyl-tRNA(Phe). ATP + L-Phenylalanine + tRNA(Phe) <=> AMP + Diphosphate + L-Phenylalanyl-tRNA(Phe) (R03660, EC 6.1.1.20). Catalysed by phenylalanyl-tRNA synthetase alpha chain: pheS (M6G65_32485); phenylalanyl-tRNA synthetase beta chain: pheT (M6G65_32480).
  L-Serine => L-Seryl-tRNA(Ser). ATP + L-Serine + tRNA(Ser) <=> AMP + Diphosphate + L-Seryl-tRNA(Ser) (R03662, EC 6.1.1.11). Catalysed by seryl-tRNA synthetase: serS (M6G65_12730).
  L-Threonine => L-Threonyl-tRNA(Thr). ATP + L-Threonine + tRNA(Thr) <=> AMP + Diphosphate + L-Threonyl-tRNA(Thr) (R03663, EC 6.1.1.3). Catalysed by threonyl-tRNA synthetase: thrS (M6G65_04150).
  L-Tryptophan => L-Tryptophanyl-tRNA(Trp). ATP + L-Tryptophan + tRNA(Trp) <=> AMP + Diphosphate + L-Tryptophanyl-tRNA(Trp) (R03664, EC 6.1.1.2). Catalysed by tryptophanyl-tRNA synthetase: trpS (M6G65_30765).
  L-Valine => L-Valyl-tRNA(Val). ATP + L-Valine + tRNA(Val) <=> AMP + Diphosphate + L-Valyl-tRNA(Val) (R03665, EC 6.1.1.9). Catalysed by valyl-tRNA synthetase: M6G65_20190.
  L-Aspartate => L-Aspartyl-tRNA(Asp). tRNA(Asp) + L-Aspartate + ATP <=> L-Aspartyl-tRNA(Asp) + Diphosphate + AMP (R05577, EC 6.1.1.12). Catalysed by aspartyl-tRNA synthetase: aspS (M6G65_13795).
  L-Glutamate => L-Glutamyl-tRNA(Glu). tRNA(Glu) + L-Glutamate + ATP <=> L-Glutamyl-tRNA(Glu) + Diphosphate + AMP (R05578, EC 6.1.1.17). Catalysed by glutamyl-tRNA synthetase: gltX (M6G65_10880), M6G65_19390.
  L-Serine => L-Seryl-tRNA(Sec). ATP + L-Serine + tRNA(Sec) <=> AMP + Diphosphate + L-Seryl-tRNA(Sec) (R08218, EC 6.1.1.11). Catalysed by seryl-tRNA synthetase: serS.

[Other genes on the map]
  M6G65_02080: tRNA-Ala [K14218]
  M6G65_08540: tRNA-Ala [K14218]
  M6G65_19120: tRNA-Ala [K14218]
  M6G65_19125: tRNA-Ala [K14218]
  M6G65_20685: tRNA-Ala [K14218]
  M6G65_23995: tRNA-Ala [K14218]
  M6G65_24525: tRNA-Ala [K14218]
  M6G65_07565: tRNA-Arg [K14219]
  M6G65_23270: tRNA-Arg [K14219]
  M6G65_25625: tRNA-Arg [K14219]
  M6G65_01505: tRNA-Asn [K14220]
  M6G65_11055: tRNA-Asp [K14221]
  M6G65_01490: tRNA-Cys [K14222]
  M6G65_11540: tRNA-Gln [K14223]
  M6G65_18665: tRNA-Gln [K14223]
  M6G65_07970: tRNA-Glu [K14224]
  M6G65_18760: tRNA-Glu [K14224]
  M6G65_30690: tRNA-Gly [K14225]
  M6G65_31840: tRNA-Gly [K14225]
  M6G65_32320: tRNA-Gly [K14225]
  M6G65_33005: tRNA-Gly [K14225]
  M6G65_26350: tRNA-His [K14226]
  M6G65_02075: tRNA-Ile [K14227]
  M6G65_08545: tRNA-Ile [K14227]
  M6G65_20690: tRNA-Ile [K14227]
  M6G65_24530: tRNA-Ile [K14227]
  M6G65_00235: tRNA-Leu [K14228]
  M6G65_03050: tRNA-Leu [K14228]
  M6G65_13375: tRNA-Leu [K14228]
  M6G65_22920: tRNA-Leu [K14228]
  M6G65_30275: tRNA-Leu [K14228]
  M6G65_01310: tRNA-Lys [K14229]
  M6G65_19100: tRNA-Lys [K14229]
  M6G65_02095: tRNA-Met [K14230]
  M6G65_08525: tRNA-Met [K14230]
  M6G65_08905: tRNA-Ile [K14230]
  M6G65_14110: tRNA-Met [K14230]
  M6G65_22060: tRNA-Ile [K14230]
  M6G65_24510: tRNA-Met [K14230]
  M6G65_27265: tRNA-Met [K14230]
  M6G65_18130: tRNA-Phe [K14231]
  M6G65_00070: tRNA-Pro [K14232]
  M6G65_01730: tRNA-Pro [K14232]
  M6G65_20120: tRNA-Pro [K14232]
  M6G65_10390: tRNA-Ser [K14233]
  M6G65_18520: tRNA-Ser [K14233]
  M6G65_26395: tRNA-Ser [K14233]
  M6G65_26910: tRNA-Ser [K14233]
  M6G65_02595: tRNA-Thr [K14234]
  M6G65_11125: tRNA-Thr [K14234]
  M6G65_26515: tRNA-Thr [K14234]
  M6G65_23310: tRNA-Trp [K14235]
  M6G65_03660: tRNA-Tyr [K14236]
  M6G65_07145: tRNA-Val [K14237]
  M6G65_16705: tRNA-Val [K14237]
  M6G65_30245: tRNA-Val [K14237]
  M6G65_09350: tRNA-Sec [K14238]
